Pathway: Butanoate metabolism - Oenococcus alcoholitolerans
KEGG pathway oao00650
Organism: Oenococcus alcoholitolerans (Prokaryotes > Bacteria > Bacilli > Oenococcus)
Projected from a reference pathway through KEGG orthologs, so not all of it need apply to this organism.
Only part of this genome's gene assignments is listed here.
Class: Metabolism > Carbohydrate metabolism

[Reactions]
- (R)-Acetoin <=> (R,R)-Butane-2,3-diol. (R,R)-Butane-2,3-diol + NAD+ <=> (R)-Acetoin + NADH + H+ (R02946, EC 1.1.1.4). Catalysed by meso-butanediol dehydrogenase / (S,S)-butanediol dehydrogenase / diacetyl reductase: ACKP2L_07585.
- Diacetyl => (R)-Acetoin. (R)-Acetoin + NAD+ <=> Diacetyl + NADH + H+ (R02855, EC 1.1.1.303). Catalysed by meso-butanediol dehydrogenase / (S,S)-butanediol dehydrogenase / diacetyl reductase: ACKP2L_07585.
- Diacetyl => (S)-Acetoin. Diacetyl + NADH + H+ <=> (S)-Acetoin + NAD+ (R09078, EC 1.1.1.304). Catalysed by meso-butanediol dehydrogenase / (S,S)-butanediol dehydrogenase / diacetyl reductase: ACKP2L_07585.
- (S)-Acetoin <=> (S,S)-Butane-2,3-diol. (S,S)-Butane-2,3-diol + NAD+ <=> (S)-Acetoin + NADH + H+ (R03707, EC 1.1.1.76). Catalysed by meso-butanediol dehydrogenase / (S,S)-butanediol dehydrogenase / diacetyl reductase: ACKP2L_07585.
- Butanal => Butanoyl-CoA. Butanal + CoA + NAD+ <=> Butanoyl-CoA + NADH + H+ (R01172, EC 1.2.1.10). Catalysed by acetaldehyde dehydrogenase / alcohol dehydrogenase: adhE (ACKP2L_03315).
- meso-2,3-Butanediol <=> (R)-Acetoin. meso-2,3-Butanediol + NAD+ <=> (R)-Acetoin + NADH + H+ (R10505, EC 1.1.1.-). Catalysed by meso-butanediol dehydrogenase / (S,S)-butanediol dehydrogenase / diacetyl reductase: ACKP2L_07585.
